Malonyl-CoA biosynthesis in Flavobacterium magnum

Class: Lipid metabolism. Proteins placed by automatic annotation (unreviewed entries).

Sub-pathway: malonyl-CoA from acetyl-CoA
Step 1 of 1: biotin carboxylase (EC 6.3.4.14). Genes: accC (HYN48_04000, A0A2S0RCH8)
  N(6)-biotinyl-L-lysyl-[protein] + hydrogencarbonate + ATP = N(6)-carboxybiotinyl-L-lysyl-[protein] + ADP + phosphate + H(+) [RHEA:13501]
Step 1 of 1: acetyl-CoA carboxytransferase (EC 2.1.3.15). Genes: accD (HYN48_05755, A0A2S0RCB2), accA (HYN48_08170, A0A2S0REF1)
  N(6)-carboxybiotinyl-L-lysyl-[protein] + acetyl-CoA = N(6)-biotinyl-L-lysyl-[protein] + malonyl-CoA [RHEA:54728]
